11p11.2 copy number variation syndrome
Equus caballus pathway, WikiPathways WP5348
This pathway was inferred from Homo sapiens pathway WP5348.gpml (WP5348_r142466) with a 95.0% conversion rate.
Classified as: disease pathway; Potocki-Shaffer syndrome

The molecular pathways of genes located at the region 11p11.2. A deletion in 11p11.2 can cause the Potocki-Shaffer syndrome (MIM # 601224) which is characterised by malformations in the heart, kidney and urinary tract. The chromosomal location was taken from Kirov et al. 2014 and literature cited there (chr11:43940000-46020000, GRCh37).

Steps of the pathway:
- TP53 stimulates CD82 (TP53 controls expression of CD82; PMID 9736732)
- TP53 stimulates TP53I11
- CD82 binds CD19
- CD82 binds HLA-DMA (LOC100061035) (PMID 9759843)
- CD82 binds CD4
- CD82 binds CD63 (PMID 9759843)
- CD82 binds CD151
- CD82 binds HLA-DMB (LOC100060996) (PMID 9759843)
- CD82 binds CD53
- CD82 binds DRA (PMID 9759843)
- CD82 binds ITGB2
- CD82 binds IGSF8 (PMID 12750295)
- CD82 binds HBEGF
- CD82 binds ITGA3 (PMID 8757325)
- CD82 binds LGALS3BP
- CD82 binds ITGA4 (PMID 8757325)
- CD82 binds TIMP1
- CD82 binds ITGA6 (PMID 8757325)
- CD82 binds MS4A1
- CD82 binds VANGL1
- CD82 binds ITGB1 (PMID 8757325)
- TP53I11 is converted to unknown function
- PHF21A binds REST:BHC complex:PHF21A complex (PMID 16140033)
- REST:BHC complex:PHF21A complex leads to [Histone modifications] (PMID 16140033)
- C11orf96 leads to unknown function
- ACCS binds L-vinylglycine (PMID 11470512)
- EXT2 stimulates SDCBP (PMID 22660413)
- EXT2 stimulates CD63 (PMID 22660413)
- EXT2 stimulates Syndecan (PMID 22660413)
- EXT2 stimulates NDST1 (PMID 18337501)
- EXT2 binds EXT1:EXT2 complex (PMID 22660413)
- ALX4 binds GLI3 (PMID 12455624)
- ALX4 binds LEF1:ALX4 complex (PMID 11696550)
- GLI3 inhibits SHH (PMID 12455624)
- LEF1:ALX4 complex binds N-CAM promoter (PMID 11696550)
- TSPAN18 leads to unknown function
- PRDM11 leads to transcription regulation exact function unknown
- SYT13 binds NRXN1
- CHST1 stimulates B4GALT4 (PMID 9405439, 10642612, 17690104)
- CHST1 stimulates B3GNT7 (PMID 9405439, 10642612, 17690104)
- CHST1 stimulates CHST6 (PMID 9405439, 10642612, 17690104)
- CRY2 inhibits CLOCK:ARNTL (BMAL1) complex (PMID 27864885)
- CLOCK:ARNTL (BMAL1) complex leads to [Circadian regulation] (PMID 10531061)
- MAPK8IP1 inhibits [MAPK signalling] (PMID 11562351)
- MAPK8IP1 stimulates [MAPK signalling] (PMID 11562351)
- C12H11orf94 binds SPPL2C
- C12H11orf94 binds IZUMO1 (PMID 35960805)
- PEX16 stimulates PEX3 (PMID 10704444)
- PEX16 stimulates SLC25A17 (PMID 10704444)
- LARGE2 binds B4GAT1 (PMID 19587235)
- LARGE2 stimulates Alpha-Dystroglycan (PMID 15661757)
- ALKBH3 needs Fe²⁺
- (Keratan, 3'-phospho-5'-adenylyl sulfate) is converted to (adenosine 3',5'-bisphosphate, keratan 6'-sulfate) (catalysed by CHST1; PMID 9405439)
- (an N1-methyladenosine in mRNA, O₂, 2-oxoglutarate) is converted to (formaldehyde, succinate, AMP residue, CO₂) (catalysed by ALKBH3; Rhea 49516; PMID 26863196)
- EXT1:EXT2 complex needs Mg²⁺
- GMP (out) is converted to GMP (in) [golgi apparatus] (catalysed by SLC35C1; PMID 27738779)
- GDP-b-L-fucose (in) [golgi apparatus] is converted to GDP-b-L-fucose (out) (catalysed by SLC35C1; PMID 27738779)
- O3-(poly[(1→4)-β-D-glucuronosyl-(1→4)-N-acetyl-α-D-glucosaminyl]-(1→4)-β-D-glucuronosyl- (1→3)-β-D-galactosyl-(1→3)-β-D-galactosyl-(1→4)-β-D-xylosyl)-L-serine residue is converted to O3-(N-acetyl-α-D-glucosaminyl-poly[(1→4)-β-D-glucuronosyl-(1→4)-N-acetyl-α-D-glucosaminyl]- (1→4)-β-D-glucuronosyl-(1→3)-β-D-galactosyl-(1→3)-β-D-galactosyl-(1→4)-β-D-xylosyl)-L-serine residue (catalysed by EXT1:EXT2 complex; Rhea 16213)
- UDP-N-acetyl-alpha-D-glucosamine is converted to UDP (catalysed by EXT1:EXT2 complex; Rhea 16213)

Gene products (56): ITGB2, SHH, CLOCK, REST, CHST6, LOC100060996, PRDM11, GLI3, ITGA6, TIMP1, LEF1, IGSF8, SPPL2C, DRA, LOC100061035, IZUMO1, NDST1, SLC35C1, CD4, CHST1, CD63, HBEGF, SYT13, CD53, CRY2, ALKBH3, CD19, ITGA4, TP53I11, VANGL1, C11orf96, MAPK8IP1, LGALS3BP, CD82, CD151, ACCS, B4GALT4, BMAL1, B4GAT1, SDCBP, MS4A1, TSPAN18, EXT2, PHF21A, B3GNT7, ITGB1, TP53, ITGA3, EXT1, ALX4, NRXN1, C12H11orf94, PEX16, SLC25A17, PEX3, LARGE2

Small molecules: Mg²⁺ (CHEBI:18420), O3-(poly[(1→4)-β-D-glucuronosyl-(1→4)-N-acetyl-α-D-glucosaminyl]-(1→4)-β-D-glucuronosyl- (1→3)-β-D-galactosyl-(1→3)-β-D-galactosyl-(1→4)-β-D-xylosyl)-L-serine residue (ChEBI 132415), adenosine 3',5'-bisphosphate (PubChem-compound 159296), keratan 6'-sulfate (ChEBI 18331), Alpha-Dystroglycan, Keratan (PubChem-compound 446715), an N1-methyladenosine in mRNA (ChEBI 74491), O₂ (CHEBI:15379), 2-oxoglutarate (ChEBI 16810), O3-(N-acetyl-α-D-glucosaminyl-poly[(1→4)-β-D-glucuronosyl-(1→4)-N-acetyl-α-D-glucosaminyl]- (1→4)-β-D-glucuronosyl-(1→3)-β-D-galactosyl-(1→3)-β-D-galactosyl-(1→4)-β-D-xylosyl)-L-serine residue (ChEBI 132416), formaldehyde (CHEBI:16842), Fe²⁺ (CHEBI:29033), L-vinylglycine (PubChem-compound 156126), succinate (CHEBI:30031), UDP (ChEBI 58223), AMP residue (ChEBI 74411), CO₂ (ChEBI 16526), UDP-N-acetyl-alpha-D-glucosamine (ChEBI 57705), 3'-phospho-5'-adenylyl sulfate (DrugBank DB02902), GDP-b-L-fucose (in) (CHEBI:57273), GMP (out) (CHEBI:58115), GDP-b-L-fucose (out) (CHEBI:57273), GMP (in) (CHEBI:58115)

Linked pathways: Circadian regulation; MAPK signalling; Histone modifications
Diagram labels: chr11:43,940,000; heparan synthesis and cartilage formation
Literature for components:
- ITGB2: PMID 10602019
- TIMP1: PMID 28030805
- CD4: PMID 7636191
- HBEGF: PMID 10749879
- CD53: PMID 9862348, 8816400
- CD19: PMID 25241761, 7636191, 9804823
- VANGL1: PMID 15205336
- LGALS3BP: PMID 20581239
- CD151: PMID 15492270
- MS4A1: PMID 8816400
References:
- Stelzl U et al. (2005) A human protein-protein interaction network: a resource for annotating the proteome. Cell. PMID 16169070
- Ozturk N (2017) Phylogenetic and Functional Classification of the Photolyase/Cryptochrome Family. Photochem Photobiol. PMID 27864885
- Griffin EA Jr et al. (1999) Light-independent role of CRY1 and CRY2 in the mammalian circadian clock. Science. PMID 10531061
- Wang P et al. (2019) Impaired plasma membrane localization of ubiquitin ligase complex underlies 3-M syndrome development. J Clin Invest. PMID 31343991
- Mashimo T et al. (1998) The expression of the KAI1 gene, a tumor metastasis suppressor, is directly activated by p53. Proc Natl Acad Sci U S A. PMID 9736732
- Nassa G et al. (2019) The RNA-mediated estrogen receptor α interactome of hormone-dependent human breast cancer cell nuclei. Sci Data. PMID 31527615
- Dominissini D et al. (2016) The dynamic N(1)-methyladenosine methylome in eukaryotic messenger RNA. Nature. PMID 26863196
- Fragoza R et al. (2019) Extensive disruption of protein interactions by genetic variants across the allele frequency spectrum in human populations. Nat Commun. PMID 31515488
- Jouannet S et al. (2016) TspanC8 tetraspanins differentially regulate the cleavage of ADAM10 substrates, Notch activation and ADAM10 membrane compartmentalization. Cell Mol Life Sci. PMID 26686862
- Tamaki T et al. . PMID 28285135
- Shi YJ et al. (2005) Regulation of LSD1 histone demethylase activity by its associated factors. Mol Cell. PMID 16140033
- Suter B et al. (2013) Development and application of a DNA microarray-based yeast two-hybrid system. Nucleic Acids Res. PMID 23275563
- Wu SF et al. (2020) RIG-I regulates myeloid differentiation by promoting TRIM25-mediated ISGylation. Proc Natl Acad Sci U S A. PMID 32513696
- Ravasi T et al. (2010) An atlas of combinatorial transcriptional regulation in mouse and man. Cell. PMID 20211142
- Presto J et al. (2008) Heparan sulfate biosynthesis enzymes EXT1 and EXT2 affect NDST1 expression and heparan sulfate sulfation. Proc Natl Acad Sci U S A. PMID 18337501
- Boras K et al. (2002) Alx4 binding to LEF-1 regulates N-CAM promoter activity. J Biol Chem. PMID 11696550
- Szöllósi J et al. . PMID 8816400
- Shi P et al. (2020) SUMOylation of DDX39A Alters Binding and Export of Antiviral Transcripts to Control Innate Immunity. J Immunol. PMID 32393512
- Wang J et al. (2011) Toward an understanding of the protein interaction network of the human liver. Mol Syst Biol. PMID 21988832
- Whitmarsh AJ et al. (2001) Requirement of the JIP1 scaffold protein for stress-induced JNK activation. Genes Dev. PMID 11562351
- Huttlin EL et al. (2021) Dual proteome-scale networks reveal cell-specific remodeling of the human interactome. Cell. PMID 33961781
- Kumar R et al. (2017) The STUbL RNF4 regulates protein group SUMOylation by targeting the SUMO conjugation machinery. Nat Commun. PMID 29180619
- Fei T et al. (2017) Genome-wide CRISPR screen identifies HNRNPL as a prostate cancer dependency regulating RNA splicing. Proc Natl Acad Sci U S A. PMID 28611215
- Nichols TC et al. (1998) Gamma-glutamyl transpeptidase, an ecto-enzyme regulator of intracellular redox potential, is a component of TM4 signal transduction complexes. Eur J Immunol. PMID 9862348
- Torii T et al. (2000) Sulfation of sialyl N-acetyllactosamine oligosaccharides and fetuin oligosaccharides by keratan sulfate Gal-6-sulfotransferase. Glycobiology. PMID 10642612
- Shibagaki N et al. (1999) Overexpression of CD82 on human T cells enhances LFA-1 / ICAM-1-mediated cell-cell adhesion: functional association between CD82 and LFA-1 in T cell activation. Eur J Immunol. PMID 10602019
- Förster-Fromme K et al. (2017) Functional expression of a human GDP-L-fucose transporter in Escherichia coli. Biotechnol Lett. PMID 27738779
- Santoso CS et al. (2020) Comprehensive mapping of the human cytokine gene regulatory network. Nucleic Acids Res. PMID 33179750
- Baietti MF et al. (2012) Syndecan-syntenin-ALIX regulates the biogenesis of exosomes. Nat Cell Biol. PMID 22660413
- Mungall AJ et al. (2003) The DNA sequence and analysis of human chromosome 6. Nature. PMID 14574404
- Niswander L (2002) Interplay between the molecular signals that control vertebrate limb development. Int J Dev Biol. PMID 12455624
- Vinayagam A et al. (2011) A directed protein interaction network for investigating intracellularsignal transduction. Sci Signal. PMID 21900206
- Huttlin EL et al. (2017) Architecture of the human interactome defines protein communities and disease networks. Nature. PMID 28514442
- Bao X et al. (2009) Tumor suppressor function of laminin-binding alpha-dystroglycan requires a distinct beta3-N-acetylglucosaminyltransferase. Proc Natl Acad Sci U S A. PMID 19587235
- Koch KA et al. (2001) The human cDNA for a homologue of the plant enzyme 1-aminocyclopropane-1-carboxylate synthase encodes a protein lacking that activity. Gene. PMID 11470512
- Cho NH et al. (2022) OpenCell: Endogenous tagging for the cartography of human cellular organization. Science. PMID 35271311
- Yue Y et al. (2018) VIRMA mediates preferential m(6)A mRNA methylation in 3'UTR and near stop codon and associates with alternative polyadenylation. Cell Discov. PMID 29507755
- Fukuta M et al. (1997) Molecular cloning and characterization of human keratan sulfate Gal-6-sulfotransferase. J Biol Chem. PMID 9405439
- Ewing RM et al. (2007) Large-scale mapping of human protein-protein interactions by mass spectrometry. Mol Syst Biol. PMID 17353931
- Sacksteder KA et al. (2000) PEX19 binds multiple peroxisomal membrane proteins, is predominantly cytoplasmic, and is required for peroxisome membrane synthesis. J Cell Biol. PMID 10704444
- Hammond C et al. (1998) The tetraspan protein CD82 is a resident of MHC class II compartments where it associates with HLA-DR, -DM, and -DO molecules. J Immunol. PMID 9759843
- Li X et al. (2015) Proteomic analyses reveal distinct chromatin-associated and soluble transcription factor complexes. Mol Syst Biol. PMID 25609649
- Mannion BA et al. (1996) Transmembrane-4 superfamily proteins CD81 (TAPA-1), CD82, CD63, and CD53 specifically associated with integrin alpha 4 beta 1 (CD49d/CD29). J Immunol. PMID 8757325
- Contreras W et al. (2022) C11orf94/Frey is a key regulator for male fertility by controlling Izumo1 complex assembly. Sci Adv. PMID 35960805
- Zhang XA et al. (2003) EWI2/PGRL associates with the metastasis suppressor KAI1/CD82 and inhibits the migration of prostate cancer cells. Cancer Res. PMID 12750295
- Horváth G et al. (1998) CD19 is linked to the integrin-associated tetraspans CD9, CD81, and CD82. J Biol Chem. PMID 9804823
- Imai T et al. (1995) Molecular analyses of the association of CD4 with two members of the transmembrane 4 superfamily, CD81 and CD82. J Immunol. PMID 7636191
- Brockington M et al. (2005) Localization and functional analysis of the LARGE family of glycosyltransferases: significance for muscular dystrophy. Hum Mol Genet. PMID 15661757
- Lee JH et al. (2004) KAI1 COOH-terminal interacting tetraspanin (KITENIN), a member of the tetraspanin family, interacts with KAI1, a tumor metastasis suppressor, and enhances metastasis of cancer. Cancer Res. PMID 15205336
- Chen TC et al. (2014) Using an in situ proximity ligation assay to systematically profile endogenous protein-protein interactions in a pathway network. J Proteome Res. PMID 25241761
- Nakamura K et al. (2019) H4K20me0 recognition by BRCA1-BARD1 directs homologous recombination to sister chromatids. Nat Cell Biol. PMID 30804502
- Zhang J et al. (2017) TIMP-1 and CD82, a promising combined evaluation marker for PDAC. Oncotarget. PMID 28030805
- Zhou B et al. (2004) The palmitoylation of metastasis suppressor KAI1/CD82 is important for its motility- and invasiveness-inhibitory activity. Cancer Res. PMID 15492270
- Nakamura K et al. (2000) Importance of the major extracellular domain of CD9 and the epidermal growth factor (EGF)-like domain of heparin-binding EGF-like growth factor for up-regulation of binding and activity. J Biol Chem. PMID 10749879
- Gupta GD et al. (2015) A Dynamic Protein Interaction Landscape of the Human Centrosome-Cilium Interface. Cell. PMID 26638075
- Luck K et al. (2020) A reference map of the human binary protein interactome. Nature. PMID 32296183
- Lee JH et al. (2010) Glycoprotein 90K, downregulated in advanced colorectal cancer tissues, interacts with CD9/CD82 and suppresses the Wnt/beta-catenin signal via ISGylation of beta-catenin. Gut. PMID 20581239
- Giurato G et al. (2018) Quantitative mapping of RNA-mediated nuclear estrogen receptor β interactome inhuman breast cancer cells. Sci Data. PMID 29509190
- Marcon E et al. (2014) Human-chromatin-related protein interactions identify a demethylase complex required for chromosome segregation. Cell Rep. PMID 24981860
- Kitayama K et al. (2007) Enzymes responsible for synthesis of corneal keratan sulfate glycosaminoglycans. J Biol Chem. PMID 17690104
- Sokolina K et al. (2017) Systematic protein-protein interaction mapping for clinically relevant human GPCRs. Mol Syst Biol. PMID 28298427
- Van Quickelberghe E et al. (2018) A protein-protein interaction map of the TNF-induced NF-κB signal transduction pathway. Sci Data. PMID 30561431
- Rolland T et al. (2014) A proteome-scale map of the human interactome network. Cell. PMID 25416956
- Lühn K et al. (2001) The gene defective in leukocyte adhesion deficiency II encodes a putative GDP-fucose transporter. Nat Genet. PMID 11326279
- Yang H et al. (2022) Molecular cloning, characterization, and functional analysis of the uncharacterized C11orf96 gene. BMC Vet Res. PMID 35538492